Organism: Pseudomonas fildesensis. Proteins placed by automatic annotation (unreviewed entries).

Sub-pathway: D-alanine from L-alanine
Step 1 of 1: alanine racemase (EC 5.1.1.1). Genes: alr (ACR52_10330, A0A0J8G469)
  L-alanine = D-alanine [RHEA:20249]

Pathway: D-alanine biosynthesis (amino-acid biosynthesis) in Pseudomonas fildesensis.
